Isoprenoid biosynthesis in Limnohabitans 63ED37-2

Genome GCF_001412535.1 (Betaproteobacteria); 11 of 18 orthologous groups present.

- GlpA, Glycerol-3-phosphate dehydrogenase (COG0578; EC 1.1.5.3): L63ED372_RS06385 (WP_062404464.1, 542 aa)
- GpsA, Glycerol-3-phosphate dehydrogenase (COG0240; EC 1.1.1.94): L63ED372_RS12390 (WP_062406219.1, 333 aa)
- Idi, Isopentenyldiphosphate isomerase (COG1443; EC 5.3.3.2): L63ED372_RS10580 (WP_062405926.1, 288 aa)
- LldD, Isopentenyl-diphosphate delta-isomerase (COG1304; EC 5.3.3.2): L63ED372_RS05310 (WP_062407663.1, 364 aa), L63ED372_RS10135 (WP_062407925.1, 384 aa)
- Dxr, 1-deoxy-D-xylulose 5-phosphate reductoisomerase (COG0743; EC 1.1.1.267): L63ED372_RS07715 (WP_062405020.1, 397 aa)
- IspA, Geranylgeranyl pyrophosphate synthase (COG0142; EC 2.5.1.10): L63ED372_RS03125 (WP_062403199.1, 304 aa), L63ED372_RS03595 (WP_062403424.1, 300 aa), L63ED372_RS12690 (WP_062408098.1, 327 aa)
- IspD, 2-C-methyl-D-erythritol 4-phosphate cytidylyltransferase (COG1211; EC 2.7.7.60): L63ED372_RS05480 (WP_062404152.1, 241 aa)
- IspE, 4-diphosphocytidyl-2-C-methyl-D-erythritol 2-phosphate synthase (COG1947; EC 2.7.1.148): L63ED372_RS11675 (WP_062406106.1, 281 aa)
- IspF, 2-C-methyl-D-erythritol 2,4-cyclodiphosphate synthase (COG0245; EC 4.6.1.12): L63ED372_RS05485 (WP_062404154.1, 160 aa)
- IspG, 4-hydroxy-3-methylbut-2-enyl diphosphate synthase IspG/GcpE (COG0821; EC 1.17.7.1;EC 1.17.7.3): L63ED372_RS06245 (WP_062404404.1, 429 aa)
- IspH, 4-Hydroxy-3-methylbut-2-enyl diphosphate reductase IspH (COG0761; EC 1.17.7.4): L63ED372_RS03465 (WP_062403355.1, 315 aa)
Not found in this genome: DAK1 (COG2376), GldA (COG0371), PksG (COG3425), HMG1 (COG1257), ERG12 (COG1577), ERG8 (COG3890), MVD1 (COG3407)
